Pyruvate fermentation to lactate in Poecile atricapillus

Class: Fermentation. Proteins placed by automatic annotation (unreviewed entries).

Sub-pathway: (S)-lactate from pyruvate
Step 1 of 1: L-lactate dehydrogenase (EC 1.1.1.27). Genes: Ldhb (POEATR_R00063, A0A7K7QAS2), Ldha (POEATR_R14443, A0A7K7QSM7)
  (S)-lactate + NAD(+) = pyruvate + NADH + H(+) [RHEA:23444]
